Spermidine biosynthesis in Corallococcus llansteffanensis

Class: Amine and polyamine biosynthesis. Proteins placed by automatic annotation (unreviewed entries).

Sub-pathway: spermidine from putrescine
Step 1 of 1: spermidine synthase (EC 2.5.1.16). Genes: speE (D7V93_27690, A0A3A8PGK5), speE (D7V93_18125, A0A3A8PMV5)
  S-adenosyl 3-(methylsulfanyl)propylamine + putrescine = S-methyl-5'-thioadenosine + spermidine + H(+) [RHEA:12721]
